# Glycerophospholipid metabolism - Mediterraneibacter gnavus
KEGG pathway rgn00564
Organism: Mediterraneibacter gnavus (Prokaryotes > Bacteria > Clostridia > Mediterraneibacter)
Derived from the reference map by orthology, which does not show that the pathway is active here.
Class: Metabolism > Lipid metabolism

[Phosphatidylethanolamine (PE) biosynthesis, PA => PS => PE (module M00093, complete in this genome)]
1. Phosphatidate => CDP-diacylglycerol. CTP + Phosphatidate <=> Diphosphate + CDP-diacylglycerol (R01799, EC 2.7.7.41). Catalysed by phosphatidate cytidylyltransferase: RGna_17120.
2. CDP-diacylglycerol => Phosphatidylserine. CDP-diacylglycerol + L-Serine <=> CMP + Phosphatidylserine (R01800, EC 2.7.8.8). Catalysed by CDP-diacylglycerol---serine O-phosphatidyltransferase: RGna_04285.
3. Phosphatidylserine => Phosphatidylethanolamine. Phosphatidylserine <=> Phosphatidylethanolamine + CO2 (R02055, EC 4.1.1.65). Catalysed by phosphatidylserine decarboxylase: RGna_04280.

[Further reactions]
1,2-Diacyl-sn-glycerol => Phosphatidate. ATP + 1,2-Diacyl-sn-glycerol <=> ADP + Phosphatidate (R02240, EC 2.7.1.107). Catalysed by diacylglycerol kinase (ATP): RGna_08720.
Phosphatidylcholine => Choline phosphate + 1,2-Diacyl-sn-glycerol. Phosphatidylcholine + H2O <=> 1,2-Diacyl-sn-glycerol + Choline phosphate (R01312, EC 3.1.4.3). Catalysed by phospholipase C: RGna_09680.
sn-Glycerol 3-phosphate <=> Glycerone phosphate. sn-Glycerol 3-phosphate + NAD+ <=> Glycerone phosphate + NADH + H+ (R00842, EC 1.1.1.94). Catalysed by glycerol-3-phosphate dehydrogenase (NAD(P)+): RGna_02110.
1-Acyl-sn-glycerol 3-phosphate => Phosphatidate. Phosphatidate + CoA <=> 1-Acyl-sn-glycerol 3-phosphate + Acyl-CoA (R02241, EC 2.3.1.51). Catalysed by 1-acyl-sn-glycerol-3-phosphate acyltransferase: RGna_09955, RGna_11600.
sn-Glycerol 3-phosphate <=> Glycerone phosphate. sn-Glycerol 3-phosphate + NADP+ <=> Glycerone phosphate + NADPH + H+ (R00844, EC 1.1.1.94). Catalysed by glycerol-3-phosphate dehydrogenase (NAD(P)+): RGna_02110.
sn-Glycerol 3-phosphate <=> Glycerone phosphate. sn-Glycerol 3-phosphate + FAD <=> Glycerone phosphate + FADH2 (R00848, EC 1.1.5.3). Catalysed by glycerol-3-phosphate dehydrogenase: RGna_06075.
sn-Glycerol 3-phosphate => CDP-glycerol. CTP + sn-Glycerol 3-phosphate <=> Diphosphate + CDP-glycerol (R00856, EC 2.7.7.39). Catalysed by glycerol-3-phosphate cytidylyltransferase: tagD (RGna_11965).
sn-Glycerol 3-phosphate => 1-Acyl-sn-glycerol 3-phosphate. Acyl phosphate + sn-Glycerol 3-phosphate <=> 1-Acyl-sn-glycerol 3-phosphate + Orthophosphate (R12241, EC 2.3.1.275). Catalysed by acyl phosphate:glycerol-3-phosphate acyltransferase: plsY (RGna_02105), RGna_05955.
Phosphatidylethanolamine => Ethanolamine phosphate + 1,2-Diacyl-sn-glycerol. Phosphatidylethanolamine + H2O <=> 1,2-Diacyl-sn-glycerol + Ethanolamine phosphate (R02052, EC 3.1.4.3). Catalysed by phospholipase C: RGna_09680.
CDP-diacylglycerol => Phosphatidylglycerophosphate. CDP-diacylglycerol + sn-Glycerol 3-phosphate <=> CMP + Phosphatidylglycerophosphate (R01801, EC 2.7.8.5). Catalysed by CDP-diacylglycerol---glycerol-3-phosphate 3-phosphatidyltransferase: pgsA (RGna_02215).
Phosphatidylglycerophosphate => Phosphatidylglycerol. Phosphatidylglycerophosphate + H2O <=> Phosphatidylglycerol + Orthophosphate (R02029, EC 3.1.3.27). Catalysed by phosphatidylglycerophosphatase: RGna_15960.
Phosphatidylglycerol => 1,2-Diacyl-sn-glycerol + 1,2-Diacyl-sn-glycerol. Phosphatidylglycerol + H2O <=> 1,2-Diacyl-sn-glycerol + sn-Glycerol 3-phosphate (R02027, EC 3.1.4.3). Catalysed by phospholipase C: RGna_09680.
CDP-diacylglycerol + Phosphatidylglycerol => Cardiolipin. Phosphatidylglycerol + CDP-diacylglycerol <=> Cardiolipin + CMP (R02030, EC 2.7.8.41). Catalysed by cardiolipin synthase (CMP-forming): RGna_03070.
Phosphatidylglycerol => Cardiolipin. 2 Phosphatidylglycerol <=> Cardiolipin + Glycerol (R07390, EC 2.7.8.-). Catalysed by cardiolipin synthase A/B: cls (RGna_01200), cls (RGna_09880).
Phosphatidylglycerol => Cardiolipin. Phosphatidylglycerol + Phosphatidylethanolamine <=> Cardiolipin + Ethanolamine (R11062, EC 2.7.8.-). Catalysed by cardiolipin synthase C: RGna_03675.

[Modules complete in this genome]
Phosphatidylethanolamine (PE) biosynthesis, PA => PS => PE (M00093)
